Organism: Homo sapiens
Evidence: text mining, prediction, high-throughput screens or automatic expansion of pathway diagrams; not curated as such by hand

Text-mined or predicted regulation:
1. E2F4 (Transcription factor E2F4) regulates transcription of [this gene product] [ARACNe-GTEx, HTRIdb, PAZAR, DoRothEA confidence D; PMID 17531812]
2. FOS (Protein c-Fos) regulates transcription of [this gene product] [ENCODE-proximal, PAZAR, DoRothEA confidence D; PMID 20139302]
3. STAT1 (Signal transducer and activator of transcription 1-alpha/beta) regulates transcription of [this gene product] [PAZAR, DoRothEA confidence D; PMID 17558387]
4. Transcription factors without a cited paper, each regulates transcription of [this gene product]: CEBPA, CTCF, E2F1, EGR1, ETS1, FOXA1, GATA2, MITF, TFAP2C, ZNF263 [PAZAR, DoRothEA confidence D]; CEBPZ, GLYR1, IRF3, POU4F2 [ReMap, DoRothEA confidence D]; MAX, NFYA, NFYB, PBX3, SP1 [ENCODE-proximal]; SP2 [ENCODE-proximal, ReMap, DoRothEA confidence D]

Target: TCERG1
Identifier: O14776
Protein name: Transcription elongation regulator 1